Organism: Ophiostoma piceae UAMH 11346. Proteins placed by automatic annotation (unreviewed entries).

Other members. Genes: F503_02797 (S3CHZ1)

Pathway: xylan degradation (glycan degradation) in Ophiostoma piceae UAMH 11346.
